Organism: Hordeum vulgare
Source: MapMan bin assignment (PLAZA 5.0)

NADPH-oxidase (15):
Horvu_MOREX_1H01G457300, Horvu_MOREX_1H01G462200, Horvu_MOREX_1H01G462300, Horvu_MOREX_1H01G463600, Horvu_MOREX_1H01G530100, Horvu_MOREX_1H01G596000, Horvu_MOREX_3H01G244300, Horvu_MOREX_3H01G417600, Horvu_MOREX_3H01G538400, Horvu_MOREX_4H01G482200, Horvu_MOREX_4H01G516600, Horvu_MOREX_5H01G152300, Horvu_MOREX_5H01G358000, Horvu_MOREX_5H01G460700, Horvu_MOREX_6H01G240800

Xanthine dehydrogenase (1):
Horvu_MOREX_1H01G313300

MapMan bin: Redox homeostasis > controlled reactive oxygen generation
Identifier: 10.1
Parent bin: Redox homeostasis
Child terms with annotated genes: Redox homeostasis > controlled reactive oxygen generation > NADPH-oxidase (Rboh) (15); Redox homeostasis > controlled reactive oxygen generation > xanthine dehydrogenase (1)
